Regulon: PEQU_24834 targets
Species: Phalaenopsis equestris
Database: PlantRegMap

Genes with the motif in their promoter (236):
PEQU_00021, PEQU_00162, PEQU_00314, PEQU_00535, PEQU_00705, PEQU_00855, PEQU_00964, PEQU_01163, PEQU_01374, PEQU_01608, PEQU_02193, PEQU_02266, PEQU_02478, PEQU_02764, PEQU_02814, PEQU_02870, PEQU_03053, PEQU_03128, PEQU_03344, PEQU_03853, PEQU_04052, PEQU_04169, PEQU_04520, PEQU_04574, PEQU_04763,
PEQU_05017, PEQU_05118, PEQU_05271, PEQU_05389, PEQU_05652, PEQU_05723, PEQU_05729, PEQU_05734, PEQU_05751, PEQU_05897, PEQU_06086, PEQU_06090, PEQU_06197, PEQU_06328, PEQU_06388, PEQU_06453, PEQU_06480, PEQU_06576, PEQU_06592, PEQU_06701, PEQU_06801, PEQU_06911, PEQU_07189, PEQU_07436, PEQU_07686,
PEQU_07795, PEQU_07858, PEQU_08243, PEQU_08442, PEQU_08482, PEQU_08486, PEQU_08558, PEQU_08826, PEQU_09088, PEQU_09181, PEQU_09189, PEQU_09196, PEQU_09216, PEQU_09217, PEQU_09387, PEQU_09546, PEQU_09704, PEQU_09992, PEQU_10199, PEQU_10373, PEQU_10581, PEQU_10744, PEQU_10773, PEQU_10775, PEQU_10879,
PEQU_10954, PEQU_11079, PEQU_11099, PEQU_11173, PEQU_11409, PEQU_11475, PEQU_11605, PEQU_11690, PEQU_11990, PEQU_12235, PEQU_12297, PEQU_12858, PEQU_12861, PEQU_12917, PEQU_13004, PEQU_13005, PEQU_13194, PEQU_13197, PEQU_13220, PEQU_13865, PEQU_14609, PEQU_14850, PEQU_15222, PEQU_15223, PEQU_15392,
PEQU_15835, PEQU_16054, PEQU_16344, PEQU_16376, PEQU_16432, PEQU_16528, PEQU_16600, PEQU_16839, PEQU_16986, PEQU_17009, PEQU_17199, PEQU_17260, PEQU_17311, PEQU_17400, PEQU_17478, PEQU_17628, PEQU_18081, PEQU_18102, PEQU_18237, PEQU_18341, PEQU_18883, PEQU_19202, PEQU_19214, PEQU_19245, PEQU_19363,
PEQU_19471, PEQU_19479, PEQU_19809, PEQU_19834, PEQU_20086, PEQU_20450, PEQU_20664, PEQU_20718, PEQU_20964, PEQU_21040, PEQU_21057, PEQU_21847, PEQU_22086, PEQU_22243, PEQU_22334, PEQU_22690, PEQU_22756, PEQU_23146, PEQU_23199, PEQU_23247, PEQU_23279, PEQU_23426, PEQU_23710, PEQU_23754, PEQU_23932,
PEQU_23973, PEQU_25260, PEQU_25561, PEQU_25694, PEQU_26139, PEQU_26219, PEQU_26298, PEQU_27117, PEQU_27196, PEQU_27271, PEQU_27316, PEQU_27346, PEQU_27347, PEQU_27413, PEQU_27639, PEQU_28687, PEQU_28725, PEQU_28814, PEQU_28935, PEQU_28936, PEQU_29397, PEQU_29663, PEQU_30037, PEQU_30049, PEQU_30782,
PEQU_31535, PEQU_31569, PEQU_31890, PEQU_31981, PEQU_32371, PEQU_32392, PEQU_32395, PEQU_32757, PEQU_32999, PEQU_33293, PEQU_33555, PEQU_33579, PEQU_33866, PEQU_34131, PEQU_34669, PEQU_34789, PEQU_34832, PEQU_34848, PEQU_35115, PEQU_35407, PEQU_35481, PEQU_35519, PEQU_36116, PEQU_36176, PEQU_36308,
PEQU_36694, PEQU_36795, PEQU_36862, PEQU_36865, PEQU_36888, PEQU_37070, PEQU_37100, PEQU_37309, PEQU_37456, PEQU_37513, PEQU_37594, PEQU_37865, PEQU_37920, PEQU_37923, PEQU_37972, PEQU_38509, PEQU_38634, PEQU_38861, PEQU_39408, PEQU_39497, PEQU_39581, PEQU_39621, PEQU_39837, PEQU_39885, PEQU_40139,
PEQU_40182, PEQU_40300, PEQU_40419, PEQU_40557, PEQU_40821, PEQU_40908, PEQU_41305, PEQU_41460, PEQU_41906, PEQU_42047, PEQU_42190
